EMBL GEMs Stackebrandtia nassauensis DSM 44728: Anaplerotic Reactions
Organism: Stackebrandtia nassauensis DSM 44728
7 reactions and 8 genes.
The model file names no subsystems; reactions are grouped by the subsystem or pathway that their identifiers have in BiGG, VMH, KEGG or MetaCyc, so a group may be only a fragment of its pathway.

- Isocitrate -> Glyoxylate + Succinate in the cytosol. Isocitrate lyase (EC 4.1.3.1), encoded by WP_086013289.1.
- L-Malate + NAD+ -> CO2 + NADH + Pyruvate in the cytosol. Malic enzyme (NAD) (EC 1.1.1.39), encoded by WP_013020364.1.
- L-Malate + NADP+ -> CO2 + NADPH + Pyruvate in the cytosol. Malic enzyme (NADP) (EC 1.1.1.40), encoded by WP_013019780.1 or WP_013020364.1.
- H2O + Diphosphate -> H+ + 2 Phosphate in the cytosol. Inorganic diphosphatase (EC 3.6.1.1), encoded by WP_013021011.1 or WP_013021023.1 or WP_013021422.1.
- H2O + Inorganic triphosphate -> H+ + Phosphate + Diphosphate in the cytosol. Inorganic triphosphatase (EC 3.6.1.25), encoded by WP_013021023.1.
- CO2 + H2O + Phosphoenolpyruvate -> H+ + Oxaloacetate + Phosphate in the cytosol. Phosphoenolpyruvate carboxylase (EC 4.1.1.31), encoded by WP_013021006.1.
- ATP + Oxaloacetate -> ADP + CO2 + Phosphoenolpyruvate in the cytosol. Phosphoenolpyruvate carboxykinase (EC 4.1.1.49), encoded by WP_013016014.1.